Ribosome 50S subunit in Lachnoclostridium phytofermentans ISDg

Genome GCF_000018685.1 (Clostridia); 33 of 33 orthologous groups present.

- RplA, Ribosomal protein L1 (COG0081): CPHY_RS19125 (WP_012201687.1, 230 aa)
- RplB, Ribosomal protein L2 (COG0090): CPHY_RS18985 (WP_012201659.1, 281 aa)
- RplC, Ribosomal protein L3 (COG0087): CPHY_RS19000 (WP_012201662.1, 211 aa)
- RplD, Ribosomal protein L4 (COG0088): CPHY_RS18995 (WP_012201661.1, 206 aa)
- RplE, Ribosomal protein L5 (COG0094): CPHY_RS18940 (WP_012201650.1, 179 aa)
- RplF, Ribosomal protein L6P/L9E (COG0097): CPHY_RS18925 (WP_012201647.1, 180 aa)
- RplI, Ribosomal protein L9 (COG0359): CPHY_RS19455 (WP_012201752.1, 148 aa)
- RplJ, Ribosomal protein L10 (COG0244): CPHY_RS19120 (WP_012201686.1, 164 aa)
- RplK, Ribosomal protein L11 (COG0080): CPHY_RS19130 (WP_012201688.1, 142 aa)
- RplL, Ribosomal protein L7/L12 (COG0222): CPHY_RS19115 (WP_012201685.1, 120 aa)
- RplM, Ribosomal protein L13 (COG0102): CPHY_RS18810 (WP_012201623.1, 144 aa)
- RplN, Ribosomal protein L14 (COG0093): CPHY_RS18950 (WP_012201652.1, 122 aa)
- RplO, Ribosomal protein L15 (COG0200): CPHY_RS18905 (WP_012201643.1, 146 aa)
- RplP, Ribosomal protein L16/L10AE (COG0197): CPHY_RS18965 (WP_012201655.1, 145 aa)
- RplQ, Ribosomal protein L17 (COG0203): CPHY_RS18860 (WP_012201633.1, 178 aa)
- RplR, Ribosomal protein L18 (COG0256): CPHY_RS18920 (WP_012201646.1, 122 aa)
- RplS, Ribosomal protein L19 (COG0335): CPHY_RS12410 (WP_012200418.1, 115 aa)
- RplT, Ribosomal protein L20 (COG0292): CPHY_RS02485 (WP_012198480.1, 118 aa)
- RplU, Ribosomal protein L21 (COG0261): CPHY_RS13160 (WP_012200565.1, 102 aa)
- RplV, Ribosomal protein L22 (COG0091): CPHY_RS18975 (WP_012201657.1, 128 aa)
- RplW, Ribosomal protein L23 (COG0089): CPHY_RS18990 (WP_012201660.1, 99 aa)
- RplX, Ribosomal protein L24 (COG0198): CPHY_RS18945 (WP_012201651.1, 105 aa)
- RplY, Ribosomal protein L25 (general stress protein Ctc) (COG1825): CPHY_RS09375 (WP_012199832.1, 193 aa)
- RpmA, Ribosomal protein L27 (COG0211): CPHY_RS13150 (WP_012200563.1, 95 aa)
- RpmB, Ribosomal protein L28 (COG0227): CPHY_RS14975 (WP_012200902.1, 65 aa)
- RpmC, Ribosomal protein L29 (COG0255): CPHY_RS18960 (WP_012201654.1, 69 aa)
- RpmD, Ribosomal protein L30/L7E (COG1841): CPHY_RS18910 (WP_012201644.1, 60 aa)
- RpmE, Ribosomal protein L31 (COG0254): CPHY_RS02290 (WP_029502121.1, 67 aa)
- RpmF, Ribosomal protein L32 (COG0333): CPHY_RS06955 (WP_012199359.1, 61 aa)
- RpmG, Ribosomal protein L33 (COG0267): CPHY_RS21425 (WP_012201691.1, 49 aa)
- RpmH, Ribosomal protein L34 (COG0230): CPHY_RS20420 (WP_012201940.1, 44 aa)
- RpmI, Ribosomal protein L35 (COG0291): CPHY_RS02480 (WP_012198479.1, 65 aa)
- RpmJ, Ribosomal protein L36 (COG0257): CPHY_RS21420 (WP_012201638.1, 37 aa)
